Organism: Halorhodospira halophila SL1, genome GCF_000015585.1 (Gammaproteobacteria); 6 of 8 orthologous groups of one pathway present.

- PlsC, 1-acyl-sn-glycerol-3-phosphate acyltransferase (COG0204; EC 2.3.1.51): HHAL_RS00280 (WP_011812870.1, 903 aa), HHAL_RS06225 (WP_011814021.1, 248 aa), HHAL_RS10290 (WP_011814823.1, 255 aa)
- CdsA, CDP-diglyceride synthetase (COG0575; EC 2.7.7.41): HHAL_RS07390 (WP_011814250.1, 274 aa)
- Cls, Phosphatidylserine/phosphatidylglycerophosphate/cardiolipin synthase (COG1502; EC 2.7.8.8): HHAL_RS01745 (WP_041595283.1, 513 aa), HHAL_RS04985 (WP_011813777.1, 472 aa)
- Psd, Phosphatidylserine decarboxylase (COG0688; EC 4.1.1.65): HHAL_RS04180 (WP_011813623.1, 292 aa)
- PgsA, Phosphatidylglycerophosphate synthase (COG0558; EC 2.7.8.5): HHAL_RS00125 (WP_011812839.1, 183 aa)
- PgpA, Phosphatidylglycerophosphatase A (COG1267; EC 3.1.3.27): HHAL_RS04575 (WP_011813693.1, 166 aa)
Not found in this genome: PlsB (COG2937), PgpB (COG0671)

Pathway or system: Phospholipid biosynthesis.
